Glycine biosynthesis in Rarobacter faecitabidus

Class: Amino-acid biosynthesis. Proteins placed by automatic annotation (unreviewed entries).

Sub-pathway: glycine from L-serine
Step 1 of 1: glycine hydroxymethyltransferase (EC 2.1.2.1). Genes: glyA (FB461_1524, A0A542ZXB2)
  (6R)-5,10-methylene-5,6,7,8-tetrahydrofolate + glycine + H2O = (6S)-5,6,7,8-tetrahydrofolate + L-serine [RHEA:15481]
